Organism: Capsella grandiflora
Source: PlantRegMap
Method: promoter motif matches that lie in conserved elements or pass the FunTFBS conservation filter

Targets with a functional binding site (FunTFBS) (19):
Cagra.0430s0058, Cagra.0430s0059, Cagra.0434s0034, Cagra.0570s0016, Cagra.0891s0055, Cagra.0946s0006, Cagra.0990s0008, Cagra.1225s0115, Cagra.1561s0045, Cagra.1562s0003, Cagra.1562s0004, Cagra.1671s0093, Cagra.1822s0073, Cagra.1822s0074, Cagra.3802s0003, Cagra.4006s0010, Cagra.4306s0013, Cagra.4326s0015, Cagra.7852s0001

Targets with a motif in a conserved element (141):
Cagra.5120s0016, Cagra.1968s0113, Cagra.2692s0031, Cagra.3160s0003, Cagra.0338s0018, Cagra.1671s0284, Cagra.1642s0077, Cagra.0050s0073, Cagra.1642s0054, Cagra.9501s0006, Cagra.0050s0109, Cagra.0084s0040, Cagra.1725s0122, Cagra.0338s0017, Cagra.0839s0004, Cagra.6677s0002, Cagra.7717s0002, Cagra.0418s0022, Cagra.5575s0006, Cagra.0202s0047, Cagra.3467s0045, Cagra.1671s0291, Cagra.1626s0042, Cagra.3501s0004, Cagra.2519s0059,
Cagra.3356s0067, Cagra.7520s0003, Cagra.0301s0095, Cagra.5742s0017, Cagra.0834s0024, Cagra.6624s0043, Cagra.0134s0015, Cagra.5447s0002, Cagra.0664s0034, Cagra.1642s0018, Cagra.2248s0007, Cagra.3501s0053, Cagra.6197s0021, Cagra.0578s0010, Cagra.10962s0003, Cagra.6845s0018, Cagra.0007s0045, Cagra.0926s0123, Cagra.0698s0017, Cagra.0542s0045, Cagra.2495s0016, Cagra.0799s0112, Cagra.11546s0015, Cagra.0635s0037, Cagra.0001s0021,
Cagra.9729s0003, Cagra.2117s0034, Cagra.0483s0046, Cagra.2515s0057, Cagra.2913s0005, Cagra.21986s0004, Cagra.1934s0002, Cagra.11546s0014, Cagra.4082s0016, Cagra.0946s0021, Cagra.5641s0069, Cagra.0086s0061, Cagra.6845s0016, Cagra.2240s0051, Cagra.1725s0038, Cagra.0056s0021, Cagra.1681s0015, Cagra.2515s0056, Cagra.2515s0049, Cagra.1535s0010, Cagra.0569s0003, Cagra.2515s0048, Cagra.0228s0040, Cagra.1189s0057, Cagra.0542s0058,
Cagra.2117s0068, Cagra.7974s0012, Cagra.0568s0151, Cagra.0799s0111, Cagra.1968s0073, Cagra.2675s0005, Cagra.0248s0017, Cagra.1561s0058, Cagra.0925s0048, Cagra.5641s0002, Cagra.0147s0050, Cagra.1317s0012, Cagra.0147s0043, Cagra.1043s0033, Cagra.0487s0021, Cagra.0483s0064, Cagra.2171s0003, Cagra.6571s0005, Cagra.0483s0065, Cagra.0888s0007, Cagra.8586s0003, Cagra.1681s0022, Cagra.1561s0064, Cagra.1301s0015, Cagra.5575s0005,
Cagra.0824s0025, Cagra.0096s0025, Cagra.0701s0019, Cagra.2350s0059, Cagra.2848s0019, Cagra.5742s0007, Cagra.1681s0031, Cagra.1725s0133, Cagra.0926s0037, Cagra.1725s0130, Cagra.1508s0033, Cagra.2098s0064, Cagra.1838s0042, Cagra.5742s0006, Cagra.7526s0022, Cagra.0531s0010, Cagra.4306s0014, Cagra.1995s0012, Cagra.1671s0285, Cagra.0268s0008, Cagra.1968s0069, Cagra.0050s0110, Cagra.1433s0004, Cagra.0268s0014, Cagra.4698s0001,
Cagra.1968s0055, Cagra.4003s0022, Cagra.0228s0018, Cagra.1671s0290, Cagra.1671s0103, Cagra.0736s0021, Cagra.0026s0058, Cagra.2776s0013, Cagra.1642s0029, Cagra.2614s0001, Cagra.0134s0014, Cagra.13923s0008, Cagra.0084s0041, Cagra.3356s0068, Cagra.4031s0009, Cagra.2314s0002

Regulon: Cagra.0844s0024 targets
